Organism: Arabidopsis thaliana
Source: MapMan bin assignment (Mercator4 X4, Ensembl Plants 39)

Cuticular lipid formation (37):
AT1G02190, AT1G72110, AT2G37700, AT2G38995, AT2G43255, AT3G49190, AT3G49200, AT3G49210, AT5G08250, AT5G12420, AT5G16350, AT5G22490, AT5G53380, CB5-A, CB5-B, CB5-C, CB5-D, CER1, CER4, CYP77A4, CYP77A6, CYP77A9, CYP86A2, CYP86A7, CYP96A15,
FAR1, FAR4, FAR5, FAR6, FAR7, FAR8, FOP1, GPAT7, GPAT8, HTH, UNE9, WSD1

Alkyl-hydrocinnamate synthesis (3):
FACT, DCF, RWP1

Biosynthesis regulation (9):
- AT1G07730 (Disease resistance-responsive (dirigent-like protein) family protein)
- AT1G28070 (ATP-dependent RNA helicase)
- AT2G33510 (ATP-dependent RNA helicase)
- AT2G39430 (Disease resistance-responsive (dirigent-like protein) family protein)
- AT3G55230 (Disease resistance-responsive (dirigent-like protein) family protein)
- ESB1 (Disease resistance-responsive (dirigent-like protein) family protein)
- SHN1 (Integrase-type DNA-binding superfamily protein)
- SHN2 (Integrase-type DNA-binding superfamily protein)
- SHN3 (Integrase-type DNA-binding superfamily protein)

Export (3):
ABCG12 LTPG1 ABCG13

Polyester synthesis (9):
- AT4G24140 (alpha/beta-Hydrolases superfamily protein)
- AT4G28780 (GDSL-like Lipase/Acylhydrolase superfamily protein)
- AT5G17720 (alpha/beta-Hydrolases superfamily protein)
- AT5G17780 (alpha/beta-Hydrolases superfamily protein)
- AT5G18430 (GDSL-like Lipase/Acylhydrolase superfamily protein)
- AT5G33370 (GDSL-like Lipase/Acylhydrolase superfamily protein)
- AT5G41900 (alpha/beta-Hydrolases superfamily protein)
- BDG1 (alpha/beta-Hydrolases superfamily protein)
- PEL3 (HXXXD-type acyl-transferase family protein)

MapMan bin: Cell wall > cutin and suberin
Identifier: 21.9
Parent bin: Cell wall
Child terms with annotated genes: Cell wall > cutin and suberin > cuticular lipid formation (37); Cell wall > cutin and suberin > alkyl-hydrocinnamate synthesis (3); Cell wall > cutin and suberin > biosynthesis regulation (9); Cell wall > cutin and suberin > export (3); Cell wall > cutin and suberin > cutin polyester synthesis (9)
